Organism: Citrus clementina
Source: MapMan bin assignment (PLAZA 5.0)

Genes assigned to this bin (2):
- LOC18056132 (exonuclease 1)
- LOC18053172 (exonuclease 1)

MapMan bin: DNA damage response > homologous recombination repair (HR) > exonuclease (EXO1)
Identifier: 14.3.4
Parent bin: DNA damage response > homologous recombination repair (HR)
